MapMan bin: Coenzyme metabolism > tetrahydrofolate metabolism > pterin biosynthesis > dihydroneopterin aldolase
Species: Erigeron canadensis
Database: MapMan bin assignment (PLAZA 5.0)
Identifier: 7.5.2.3
Parent bin: Coenzyme metabolism > tetrahydrofolate metabolism > pterin biosynthesis

Genes assigned to this bin (2):
- ECA233G2913
- ECA232G3477
